AGORA2 Lactobacillus curvatus CRL 705: Vitamin B2 metabolism
Organism: Lactobacillus curvatus CRL 705
5 reactions and 7 genes.
Reactions are grouped by the subsystem they have in other AGORA2 strains.

- 2,5-Diamino-6-hydroxy-4-(5-phosphoribosylamino)-pyrimidine + H2O + H+ -> 5-Amino-6-(5-phosphoribosylamino)uracil + Ammonium in the cytoplasm. diaminohydroxyphosphoribosylaminopyrimidine deaminase (EC 3.5.4.26), encoded by g.23895.CDS.89 or g.23895.CDS.875. MetaNetX MNXR82287.
- 4 Fe2+ + 4 H+ + O2 -> 4 Fe3+ + 2 H2O in the cytoplasm. Ferroxidase (EC 1.16.3.1), encoded by g.23895.CDS.1066 or g.23895.CDS.1126. MetaNetX MNXR2250.
- ATP + GTP -> AMP + Guanosine 3-diphosphate 5-triphosphate + H+ in the cytoplasm. GTP diphosphokinase (EC 2.7.6.5), encoded by g.23895.CDS.1576 or g.23895.CDS.638. MetaNetX MNXR69192.
- ATP + Riboflavin -> ADP + FMN + H+ in the cytoplasm. Riboflavin Kinase (EC 2.7.1.26), encoded by 1074451.3.293_17_19.peg. KEGG R00549; MetaNetX MNXR103429.
- ATP + FMN + H+ -> FAD + Diphosphate in the cytoplasm. FMN Adenylyltransferase (EC 2.7.7.2), encoded by 1074451.3.293_17_19.peg. Rhea 17240; KEGG R00161; MetaNetX MNXR95501.

Genes: g.23895.CDS.89, g.23895.CDS.875, g.23895.CDS.1066, g.23895.CDS.1126, 1074451.3.293_17_19.peg, g.23895.CDS.1576, g.23895.CDS.638